A KEGG organism pathway
Organism: Oncorhynchus clarkii lewisi (westslope cutthroat trout) (Eukaryotes > Animals > Fishes > other Teleostei) (part 2 of 4)
Derived from the reference map by orthology, which does not show that the pathway is active here.

## Genes
139395554: 5S ribosomal RNA [K01981]
139395555: 5S ribosomal RNA [K01981]
139395556: 5S ribosomal RNA [K01981]
139395558: 5S ribosomal RNA [K01981]
139395559: 5S ribosomal RNA [K01981]
139395560: 5S ribosomal RNA [K01981]
139395561: 5S ribosomal RNA [K01981]
139395562: 5S ribosomal RNA [K01981]
139395563: 5S ribosomal RNA [K01981]
139395564: 5S ribosomal RNA [K01981]
139395565: 5S ribosomal RNA [K01981]
139395566: 5S ribosomal RNA [K01981]
139395567: 5S ribosomal RNA [K01981]
139395568: 5S ribosomal RNA [K01981]
139395569: 5S ribosomal RNA [K01981]
139395570: 5S ribosomal RNA [K01981]
139395571: 5S ribosomal RNA [K01981]
139395572: 5S ribosomal RNA [K01981]
139395573: 5S ribosomal RNA [K01981]
139395574: 5S ribosomal RNA [K01981]
139395575: 5S ribosomal RNA [K01981]
139395576: 5S ribosomal RNA [K01981]
139395577: 5S ribosomal RNA [K01981]
139395578: 5S ribosomal RNA [K01981]
139395579: 5S ribosomal RNA [K01981]
139395580: 5S ribosomal RNA [K01981]
139395581: 5S ribosomal RNA [K01981]
139395582: 5S ribosomal RNA [K01981]
139395584: 5S ribosomal RNA [K01981]
139395585: 5S ribosomal RNA [K01981]
139395586: 5S ribosomal RNA [K01981]
139395587: 5S ribosomal RNA [K01981]
139395588: 5S ribosomal RNA [K01981]
139395589: 5S ribosomal RNA [K01981]
139395590: 5S ribosomal RNA [K01981]
139395591: 5S ribosomal RNA [K01981]
139395592: 5S ribosomal RNA [K01981]
139395593: 5S ribosomal RNA [K01981]
139395594: 5S ribosomal RNA [K01981]
139395595: 5S ribosomal RNA [K01981]
139395596: 5S ribosomal RNA [K01981]
139395597: 5S ribosomal RNA [K01981]
139395598: 5S ribosomal RNA [K01981]
139395600: 5S ribosomal RNA [K01981]
139395601: 5S ribosomal RNA [K01981]
139395602: 5S ribosomal RNA [K01981]
139395603: 5S ribosomal RNA [K01981]
139395604: 5S ribosomal RNA [K01981]
139395605: 5S ribosomal RNA [K01981]
139395606: 5S ribosomal RNA [K01981]
139395607: 5S ribosomal RNA [K01981]
139395608: 5S ribosomal RNA [K01981]
139395609: 5S ribosomal RNA [K01981]
139395610: 5S ribosomal RNA [K01981]
139395611: 5S ribosomal RNA [K01981]
139395612: 5S ribosomal RNA [K01981]
139395613: 5S ribosomal RNA [K01981]
139395614: 5S ribosomal RNA [K01981]
139395615: 5S ribosomal RNA [K01981]
139395616: 5S ribosomal RNA [K01981]
139395621: 5S ribosomal RNA [K01981]
139395626: 5S ribosomal RNA [K01981]
139395627: 5S ribosomal RNA [K01981]
139395628: 5S ribosomal RNA [K01981]
139395629: 5S ribosomal RNA [K01981]
139395630: 5S ribosomal RNA [K01981]
139395631: 5S ribosomal RNA [K01981]
139395632: 5S ribosomal RNA [K01981]
139395633: 5S ribosomal RNA [K01981]
139395634: 5S ribosomal RNA [K01981]
139395635: 5S ribosomal RNA [K01981]
139395636: 5S ribosomal RNA [K01981]
139395637: 5S ribosomal RNA [K01981]
139395638: 5S ribosomal RNA [K01981]
139395639: 5S ribosomal RNA [K01981]
139395640: 5S ribosomal RNA [K01981]
139395642: 5S ribosomal RNA [K01981]
139395643: 5S ribosomal RNA [K01981]
139395644: 5S ribosomal RNA [K01981]
139395645: 5S ribosomal RNA [K01981]
139395646: 5S ribosomal RNA [K01981]
139395647: 5S ribosomal RNA [K01981]
139395648: 5S ribosomal RNA [K01981]
139395649: 5S ribosomal RNA [K01981]
139395650: 5S ribosomal RNA [K01981]
139395651: 5S ribosomal RNA [K01981]
139395652: 5S ribosomal RNA [K01981]
139396619: 5S ribosomal RNA [K01981]
139396620: 5S ribosomal RNA [K01981]
139396621: 5S ribosomal RNA [K01981]
139396622: 5S ribosomal RNA [K01981]
139396623: 5S ribosomal RNA [K01981]
139396624: 5S ribosomal RNA [K01981]
139396625: 5S ribosomal RNA [K01981]
139396629: 5S ribosomal RNA [K01981]
139396630: 5S ribosomal RNA [K01981]
139396631: 5S ribosomal RNA [K01981]
139396632: 5S ribosomal RNA [K01981]
139396638: 5S ribosomal RNA [K01981]
139396639: 5S ribosomal RNA [K01981]
139396640: 5S ribosomal RNA [K01981]
139396641: 5S ribosomal RNA [K01981]
139396643: 5S ribosomal RNA [K01981]
139396645: 5S ribosomal RNA [K01981]
139396646: 5S ribosomal RNA [K01981]
139396647: 5S ribosomal RNA [K01981]
139396648: 5S ribosomal RNA [K01981]
139397480: 5S ribosomal RNA [K01981]
139397481: 5S ribosomal RNA [K01981]
139397482: 5S ribosomal RNA [K01981]
139397483: 5S ribosomal RNA [K01981]
139397484: 5S ribosomal RNA [K01981]
139397485: 5S ribosomal RNA [K01981]
139397486: 5S ribosomal RNA [K01981]
139397487: 5S ribosomal RNA [K01981]
139397488: 5S ribosomal RNA [K01981]
139397489: 5S ribosomal RNA [K01981]
139397490: 5S ribosomal RNA [K01981]
139397491: 5S ribosomal RNA [K01981]
139397492: 5S ribosomal RNA [K01981]
139397493: 5S ribosomal RNA [K01981]
139397494: 5S ribosomal RNA [K01981]
139397495: 5S ribosomal RNA [K01981]
139397496: 5S ribosomal RNA [K01981]
139397497: 5S ribosomal RNA [K01981]
139397498: 5S ribosomal RNA [K01981]
139397499: 5S ribosomal RNA [K01981]
139397500: 5S ribosomal RNA [K01981]
139397501: 5S ribosomal RNA [K01981]
139397502: 5S ribosomal RNA [K01981]
139397503: 5S ribosomal RNA [K01981]
139397504: 5S ribosomal RNA [K01981]
139397505: 5S ribosomal RNA [K01981]
139397506: 5S ribosomal RNA [K01981]
139397507: 5S ribosomal RNA [K01981]
139397508: 5S ribosomal RNA [K01981]
139397509: 5S ribosomal RNA [K01981]
139397510: 5S ribosomal RNA [K01981]
139397511: 5S ribosomal RNA [K01981]
139397512: 5S ribosomal RNA [K01981]
139397513: 5S ribosomal RNA [K01981]
139397514: 5S ribosomal RNA [K01981]
139397515: 5S ribosomal RNA [K01981]
139397516: 5S ribosomal RNA [K01981]
139397517: 5S ribosomal RNA [K01981]
139397518: 5S ribosomal RNA [K01981]
139397519: 5S ribosomal RNA [K01981]
139397520: 5S ribosomal RNA [K01981]
139397521: 5S ribosomal RNA [K01981]
139397522: 5S ribosomal RNA [K01981]
139397523: 5S ribosomal RNA [K01981]
139397524: 5S ribosomal RNA [K01981]
139397525: 5S ribosomal RNA [K01981]
139397526: 5S ribosomal RNA [K01981]
139397527: 5S ribosomal RNA [K01981]
139397528: 5S ribosomal RNA [K01981]
139397529: 5S ribosomal RNA [K01981]
139397530: 5S ribosomal RNA [K01981]
139397531: 5S ribosomal RNA [K01981]
139397532: 5S ribosomal RNA [K01981]
139397533: 5S ribosomal RNA [K01981]
139397534: 5S ribosomal RNA [K01981]
139397535: 5S ribosomal RNA [K01981]
139397536: 5S ribosomal RNA [K01981]
139397537: 5S ribosomal RNA [K01981]
139397539: 5S ribosomal RNA [K01981]
139397540: 5S ribosomal RNA [K01981]
139397541: 5S ribosomal RNA [K01981]
139397542: 5S ribosomal RNA [K01981]
139397543: 5S ribosomal RNA [K01981]
139397544: 5S ribosomal RNA [K01981]
139397545: 5S ribosomal RNA [K01981]
139397546: 5S ribosomal RNA [K01981]
139397547: 5S ribosomal RNA [K01981]
139397548: 5S ribosomal RNA [K01981]
139397549: 5S ribosomal RNA [K01981]
139397550: 5S ribosomal RNA [K01981]
139397551: 5S ribosomal RNA [K01981]
139397552: 5S ribosomal RNA [K01981]
139397553: 5S ribosomal RNA [K01981]
139397554: 5S ribosomal RNA [K01981]
139397555: 5S ribosomal RNA [K01981]
139397556: 5S ribosomal RNA [K01981]
139397557: 5S ribosomal RNA [K01981]
139397558: 5S ribosomal RNA [K01981]
139397559: 5S ribosomal RNA [K01981]
139397560: 5S ribosomal RNA [K01981]
139397561: 5S ribosomal RNA [K01981]
139397562: 5S ribosomal RNA [K01981]
139397563: 5S ribosomal RNA [K01981]
139397564: 5S ribosomal RNA [K01981]
139397565: 5S ribosomal RNA [K01981]
139397566: 5S ribosomal RNA [K01981]
139397567: 5S ribosomal RNA [K01981]
139397568: 5S ribosomal RNA [K01981]
139397569: 5S ribosomal RNA [K01981]
139397570: 5S ribosomal RNA [K01981]
139397571: 5S ribosomal RNA [K01981]
139397572: 5S ribosomal RNA [K01981]
139397573: 5S ribosomal RNA [K01981]
139397575: 5S ribosomal RNA [K01981]
139397576: 5S ribosomal RNA [K01981]
139397577: 5S ribosomal RNA [K01981]
139397578: 5S ribosomal RNA [K01981]
139397579: 5S ribosomal RNA [K01981]
139397580: 5S ribosomal RNA [K01981]
139397581: 5S ribosomal RNA [K01981]
139397582: 5S ribosomal RNA [K01981]
139397583: 5S ribosomal RNA [K01981]
139397584: 5S ribosomal RNA [K01981]
139397585: 5S ribosomal RNA [K01981]
139397586: 5S ribosomal RNA [K01981]
139397587: 5S ribosomal RNA [K01981]
139397588: 5S ribosomal RNA [K01981]
139397589: 5S ribosomal RNA [K01981]
139397590: 5S ribosomal RNA [K01981]
139397591: 5S ribosomal RNA [K01981]
139397592: 5S ribosomal RNA [K01981]
139397593: 5S ribosomal RNA [K01981]
139397594: 5S ribosomal RNA [K01981]
139397595: 5S ribosomal RNA [K01981]
139397596: 5S ribosomal RNA [K01981]
139397597: 5S ribosomal RNA [K01981]
139397599: 5S ribosomal RNA [K01981]
139397602: 5S ribosomal RNA [K01981]
139397603: 5S ribosomal RNA [K01981]
139397604: 5S ribosomal RNA [K01981]
139397605: 5S ribosomal RNA [K01981]
139397606: 5S ribosomal RNA [K01981]
139397607: 5S ribosomal RNA [K01981]
139397608: 5S ribosomal RNA [K01981]
139397609: 5S ribosomal RNA [K01981]
139397610: 5S ribosomal RNA [K01981]
139397611: 5S ribosomal RNA [K01981]
139397612: 5S ribosomal RNA [K01981]
139397613: 5S ribosomal RNA [K01981]
139397614: 5S ribosomal RNA [K01981]
139397615: 5S ribosomal RNA [K01981]
139397617: 5S ribosomal RNA [K01981]
139397618: 5S ribosomal RNA [K01981]
139397619: 5S ribosomal RNA [K01981]
139397620: 5S ribosomal RNA [K01981]
139397621: 5S ribosomal RNA [K01981]
139397622: 5S ribosomal RNA [K01981]
139397623: 5S ribosomal RNA [K01981]
139397624: 5S ribosomal RNA [K01981]
139397625: 5S ribosomal RNA [K01981]
139397626: 5S ribosomal RNA [K01981]
139397627: 5S ribosomal RNA [K01981]
139397628: 5S ribosomal RNA [K01981]
139397629: 5S ribosomal RNA [K01981]
139397630: 5S ribosomal RNA [K01981]
139397631: 5S ribosomal RNA [K01981]
139397632: 5S ribosomal RNA [K01981]
139397633: 5S ribosomal RNA [K01981]
139397634: 5S ribosomal RNA [K01981]
139397635: 5S ribosomal RNA [K01981]
139397636: 5S ribosomal RNA [K01981]
139397637: 5S ribosomal RNA [K01981]
139397638: 5S ribosomal RNA [K01981]
139397639: 5S ribosomal RNA [K01981]
139397831: 5S ribosomal RNA [K01981]
139397832: 5S ribosomal RNA [K01981]
139397833: 5S ribosomal RNA [K01981]
139397834: 5S ribosomal RNA [K01981]
139397835: 5S ribosomal RNA [K01981]
139397836: 5S ribosomal RNA [K01981]
139397837: 5S ribosomal RNA [K01981]
139397838: 5S ribosomal RNA [K01981]
139397839: 5S ribosomal RNA [K01981]
139397840: 5S ribosomal RNA [K01981]
139397841: 5S ribosomal RNA [K01981]
139397842: 5S ribosomal RNA [K01981]
139397843: 5S ribosomal RNA [K01981]
139397844: 5S ribosomal RNA [K01981]
139397845: 5S ribosomal RNA [K01981]
139397846: 5S ribosomal RNA [K01981]
139397847: 5S ribosomal RNA [K01981]
139397848: 5S ribosomal RNA [K01981]
139397849: 5S ribosomal RNA [K01981]
139397850: 5S ribosomal RNA [K01981]
139397851: 5S ribosomal RNA [K01981]
139397852: 5S ribosomal RNA [K01981]
139397853: 5S ribosomal RNA [K01981]
139397854: 5S ribosomal RNA [K01981]
139397855: 5S ribosomal RNA [K01981]
139397856: 5S ribosomal RNA [K01981]
139397857: 5S ribosomal RNA [K01981]
139397858: 5S ribosomal RNA [K01981]
139397859: 5S ribosomal RNA [K01981]
139397860: 5S ribosomal RNA [K01981]
139397861: 5S ribosomal RNA [K01981]
139397862: 5S ribosomal RNA [K01981]
139397863: 5S ribosomal RNA [K01981]
139397864: 5S ribosomal RNA [K01981]
139397865: 5S ribosomal RNA [K01981]
139397866: 5S ribosomal RNA [K01981]
139397867: 5S ribosomal RNA [K01981]
139397868: 5S ribosomal RNA [K01981]
139397869: 5S ribosomal RNA [K01981]
139397870: 5S ribosomal RNA [K01981]
139397871: 5S ribosomal RNA [K01981]
139397872: 5S ribosomal RNA [K01981]
139397873: 5S ribosomal RNA [K01981]
139397874: 5S ribosomal RNA [K01981]
139397875: 5S ribosomal RNA [K01981]
139397876: 5S ribosomal RNA [K01981]
139397877: 5S ribosomal RNA [K01981]
139397878: 5S ribosomal RNA [K01981]
139397879: 5S ribosomal RNA [K01981]
139397880: 5S ribosomal RNA [K01981]
139397881: 5S ribosomal RNA [K01981]
139397882: 5S ribosomal RNA [K01981]
139397883: 5S ribosomal RNA [K01981]
139397884: 5S ribosomal RNA [K01981]
139397885: 5S ribosomal RNA [K01981]
139397886: 5S ribosomal RNA [K01981]
139397887: 5S ribosomal RNA [K01981]
139397888: 5S ribosomal RNA [K01981]
139397889: 5S ribosomal RNA [K01981]
139397890: 5S ribosomal RNA [K01981]
139397891: 5S ribosomal RNA [K01981]
139397892: 5S ribosomal RNA [K01981]
139397893: 5S ribosomal RNA [K01981]
139397894: 5S ribosomal RNA [K01981]
139397895: 5S ribosomal RNA [K01981]
139397896: 5S ribosomal RNA [K01981]
139397897: 5S ribosomal RNA [K01981]
139397898: 5S ribosomal RNA [K01981]
139397899: 5S ribosomal RNA [K01981]
139397900: 5S ribosomal RNA [K01981]
139397901: 5S ribosomal RNA [K01981]
139397902: 5S ribosomal RNA [K01981]
139397903: 5S ribosomal RNA [K01981]
139397905: 5S ribosomal RNA [K01981]
139397906: 5S ribosomal RNA [K01981]
139397907: 5S ribosomal RNA [K01981]
139397908: 5S ribosomal RNA [K01981]
139397909: 5S ribosomal RNA [K01981]
139397910: 5S ribosomal RNA [K01981]
139397911: 5S ribosomal RNA [K01981]
139397912: 5S ribosomal RNA [K01981]
139397913: 5S ribosomal RNA [K01981]
139397914: 5S ribosomal RNA [K01981]
139397915: 5S ribosomal RNA [K01981]
139397916: 5S ribosomal RNA [K01981]
139397917: 5S ribosomal RNA [K01981]
139397918: 5S ribosomal RNA [K01981]
139397919: 5S ribosomal RNA [K01981]
139397921: 5S ribosomal RNA [K01981]
139397922: 5S ribosomal RNA [K01981]
139397923: 5S ribosomal RNA [K01981]
139397924: 5S ribosomal RNA [K01981]
139397925: 5S ribosomal RNA [K01981]
139397926: 5S ribosomal RNA [K01981]
139397927: 5S ribosomal RNA [K01981]
139397928: 5S ribosomal RNA [K01981]
139397929: 5S ribosomal RNA [K01981]
139397930: 5S ribosomal RNA [K01981]
139397931: 5S ribosomal RNA [K01981]
139397932: 5S ribosomal RNA [K01981]
139397933: 5S ribosomal RNA [K01981]
139397934: 5S ribosomal RNA [K01981]
139397935: 5S ribosomal RNA [K01981]
139397937: 5S ribosomal RNA [K01981]
139397938: 5S ribosomal RNA [K01981]
139397939: 5S ribosomal RNA [K01981]
139397940: 5S ribosomal RNA [K01981]
139397941: 5S ribosomal RNA [K01981]
139397942: 5S ribosomal RNA [K01981]
139397945: 5S ribosomal RNA [K01981]
139397946: 5S ribosomal RNA [K01981]
139397947: 5S ribosomal RNA [K01981]
139397948: 5S ribosomal RNA [K01981]
139397949: 5S ribosomal RNA [K01981]
139397950: 5S ribosomal RNA [K01981]
139397951: 5S ribosomal RNA [K01981]
139397952: 5S ribosomal RNA [K01981]
139397953: 5S ribosomal RNA [K01981]
139397954: 5S ribosomal RNA [K01981]
139397955: 5S ribosomal RNA [K01981]
139397956: 5S ribosomal RNA [K01981]
139397957: 5S ribosomal RNA [K01981]
139397958: 5S ribosomal RNA [K01981]
139397959: 5S ribosomal RNA [K01981]
139397960: 5S ribosomal RNA [K01981]
139397961: 5S ribosomal RNA [K01981]
139397962: 5S ribosomal RNA [K01981]
139397963: 5S ribosomal RNA [K01981]
139397964: 5S ribosomal RNA [K01981]
139397965: 5S ribosomal RNA [K01981]
139397966: 5S ribosomal RNA [K01981]
139397967: 5S ribosomal RNA [K01981]
139397968: 5S ribosomal RNA [K01981]
139397969: 5S ribosomal RNA [K01981]
139397970: 5S ribosomal RNA [K01981]
139397971: 5S ribosomal RNA [K01981]
139397972: 5S ribosomal RNA [K01981]
139397973: 5S ribosomal RNA [K01981]
139397974: 5S ribosomal RNA [K01981]
139397975: 5S ribosomal RNA [K01981]
139397976: 5S ribosomal RNA [K01981]
139397977: 5S ribosomal RNA [K01981]
139397978: 5S ribosomal RNA [K01981]
139397979: 5S ribosomal RNA [K01981]
139397980: 5S ribosomal RNA [K01981]
139397981: 5S ribosomal RNA [K01981]
139397982: 5S ribosomal RNA [K01981]
139397983: 5S ribosomal RNA [K01981]
139398049: 5S ribosomal RNA [K01981]
139398050: 5S ribosomal RNA [K01981]
139398051: 5S ribosomal RNA [K01981]
139398052: 5S ribosomal RNA [K01981]
139398053: 5S ribosomal RNA [K01981]
139398054: 5S ribosomal RNA [K01981]
139398055: 5S ribosomal RNA [K01981]
139398056: 5S ribosomal RNA [K01981]
139398057: 5S ribosomal RNA [K01981]
139398058: 5S ribosomal RNA [K01981]
139398059: 5S ribosomal RNA [K01981]
139398061: 5S ribosomal RNA [K01981]
139398062: 5S ribosomal RNA [K01981]
139398063: 5S ribosomal RNA [K01981]
139398064: 5S ribosomal RNA [K01981]
139398065: 5S ribosomal RNA [K01981]
139398066: 5S ribosomal RNA [K01981]
139398067: 5S ribosomal RNA [K01981]
139398068: 5S ribosomal RNA [K01981]
139398069: 5S ribosomal RNA [K01981]
139398070: 5S ribosomal RNA [K01981]
139398071: 5S ribosomal RNA [K01981]
139398072: 5S ribosomal RNA [K01981]
139398073: 5S ribosomal RNA [K01981]
139398074: 5S ribosomal RNA [K01981]
139398075: 5S ribosomal RNA [K01981]
139398077: 5S ribosomal RNA [K01981]
139398078: 5S ribosomal RNA [K01981]
139398079: 5S ribosomal RNA [K01981]
139398080: 5S ribosomal RNA [K01981]
139398081: 5S ribosomal RNA [K01981]
139398082: 5S ribosomal RNA [K01981]
139398083: 5S ribosomal RNA [K01981]
139398084: 5S ribosomal RNA [K01981]
139398085: 5S ribosomal RNA [K01981]
139398086: 5S ribosomal RNA [K01981]
139398087: 5S ribosomal RNA [K01981]
139398088: 5S ribosomal RNA [K01981]
139398089: 5S ribosomal RNA [K01981]
139398090: 5S ribosomal RNA [K01981]
139398091: 5S ribosomal RNA [K01981]
139398092: 5S ribosomal RNA [K01981]
139398093: 5S ribosomal RNA [K01981]
139398094: 5S ribosomal RNA [K01981]
139398095: 5S ribosomal RNA [K01981]
139398096: 5S ribosomal RNA [K01981]
139398097: 5S ribosomal RNA [K01981]
139398098: 5S ribosomal RNA [K01981]
139398099: 5S ribosomal RNA [K01981]
139398100: 5S ribosomal RNA [K01981]
139398101: 5S ribosomal RNA [K01981]
139398102: 5S ribosomal RNA [K01981]
139398103: 5S ribosomal RNA [K01981]
139398104: 5S ribosomal RNA [K01981]
139398105: 5S ribosomal RNA [K01981]
139398106: 5S ribosomal RNA [K01981]
139398107: 5S ribosomal RNA [K01981]
139398108: 5S ribosomal RNA [K01981]
139398109: 5S ribosomal RNA [K01981]
139398110: 5S ribosomal RNA [K01981]
139398111: 5S ribosomal RNA [K01981]
139398113: 5S ribosomal RNA [K01981]
139398114: 5S ribosomal RNA [K01981]
139398115: 5S ribosomal RNA [K01981]
139398116: 5S ribosomal RNA [K01981]
139398117: 5S ribosomal RNA [K01981]
139398118: 5S ribosomal RNA [K01981]
139398119: 5S ribosomal RNA [K01981]
139398120: 5S ribosomal RNA [K01981]
139398121: 5S ribosomal RNA [K01981]
139398122: 5S ribosomal RNA [K01981]
139398123: 5S ribosomal RNA [K01981]
139398124: 5S ribosomal RNA [K01981]
139398125: 5S ribosomal RNA [K01981]
139398126: 5S ribosomal RNA [K01981]
139398127: 5S ribosomal RNA [K01981]
139398129: 5S ribosomal RNA [K01981]
139398130: 5S ribosomal RNA [K01981]
139398131: 5S ribosomal RNA [K01981]
139398132: 5S ribosomal RNA [K01981]
139398133: 5S ribosomal RNA [K01981]
139398134: 5S ribosomal RNA [K01981]
139398135: 5S ribosomal RNA [K01981]
139398136: 5S ribosomal RNA [K01981]
139398137: 5S ribosomal RNA [K01981]
139398138: 5S ribosomal RNA [K01981]
139398139: 5S ribosomal RNA [K01981]
139398145: 5S ribosomal RNA [K01981]
139398146: 5S ribosomal RNA [K01981]
139398147: 5S ribosomal RNA [K01981]
139398148: 5S ribosomal RNA [K01981]
139398149: 5S ribosomal RNA [K01981]
139398150: 5S ribosomal RNA [K01981]
139398151: 5S ribosomal RNA [K01981]
139398152: 5S ribosomal RNA [K01981]
139398153: 5S ribosomal RNA [K01981]
139398154: 5S ribosomal RNA [K01981]
139398155: 5S ribosomal RNA [K01981]
139398156: 5S ribosomal RNA [K01981]
139398157: 5S ribosomal RNA [K01981]
139398158: 5S ribosomal RNA [K01981]
139398159: 5S ribosomal RNA [K01981]
139398160: 5S ribosomal RNA [K01981]
139398161: 5S ribosomal RNA [K01981]
139398162: 5S ribosomal RNA [K01981]
139398163: 5S ribosomal RNA [K01981]
139398164: 5S ribosomal RNA [K01981]
139398165: 5S ribosomal RNA [K01981]
139398166: 5S ribosomal RNA [K01981]
139398167: 5S ribosomal RNA [K01981]
139398168: 5S ribosomal RNA [K01981]
139398169: 5S ribosomal RNA [K01981]
139398171: 5S ribosomal RNA [K01981]
139398172: 5S ribosomal RNA [K01981]
139398173: 5S ribosomal RNA [K01981]
139398174: 5S ribosomal RNA [K01981]
139398175: 5S ribosomal RNA [K01981]
139398176: 5S ribosomal RNA [K01981]
139398177: 5S ribosomal RNA [K01981]
139398178: 5S ribosomal RNA [K01981]
139398179: 5S ribosomal RNA [K01981]
139398180: 5S ribosomal RNA [K01981]
139398181: 5S ribosomal RNA [K01981]
139398182: 5S ribosomal RNA [K01981]
139398183: 5S ribosomal RNA [K01981]
139398184: 5S ribosomal RNA [K01981]
139398185: 5S ribosomal RNA [K01981]
139398187: 5S ribosomal RNA [K01981]
139398621: 5S ribosomal RNA [K01981]
139398623: 5S ribosomal RNA [K01981]
139398624: 5S ribosomal RNA [K01981]
139398625: 5S ribosomal RNA [K01981]
139398626: 5S ribosomal RNA [K01981]
139398627: 5S ribosomal RNA [K01981]
139398628: 5S ribosomal RNA [K01981]
139398629: 5S ribosomal RNA [K01981]
139398630: 5S ribosomal RNA [K01981]
139398631: 5S ribosomal RNA [K01981]
139398632: 5S ribosomal RNA [K01981]
139398633: 5S ribosomal RNA [K01981]
139398634: 5S ribosomal RNA [K01981]
139398635: 5S ribosomal RNA [K01981]
139398636: 5S ribosomal RNA [K01981]
139398637: 5S ribosomal RNA [K01981]
139398639: 5S ribosomal RNA [K01981]
139398640: 5S ribosomal RNA [K01981]
139398641: 5S ribosomal RNA [K01981]
139398642: 5S ribosomal RNA [K01981]
139398643: 5S ribosomal RNA [K01981]
139398644: 5S ribosomal RNA [K01981]
139398645: 5S ribosomal RNA [K01981]
139398646: 5S ribosomal RNA [K01981]
139398647: 5S ribosomal RNA [K01981]
139398648: 5S ribosomal RNA [K01981]
139398649: 5S ribosomal RNA [K01981]
139398650: 5S ribosomal RNA [K01981]
139398651: 5S ribosomal RNA [K01981]
139398652: 5S ribosomal RNA [K01981]
139398653: 5S ribosomal RNA [K01981]
139398655: 5S ribosomal RNA [K01981]
139398656: 5S ribosomal RNA [K01981]
139398657: 5S ribosomal RNA [K01981]
139398658: 5S ribosomal RNA [K01981]
139398659: 5S ribosomal RNA [K01981]
139398660: 5S ribosomal RNA [K01981]
139398661: 5S ribosomal RNA [K01981]
139398662: 5S ribosomal RNA [K01981]
139398663: 5S ribosomal RNA [K01981]
139398664: 5S ribosomal RNA [K01981]
139398665: 5S ribosomal RNA [K01981]
139398666: 5S ribosomal RNA [K01981]
139398667: 5S ribosomal RNA [K01981]
139398668: 5S ribosomal RNA [K01981]
139398669: 5S ribosomal RNA [K01981]
139398670: 5S ribosomal RNA [K01981]
139398671: 5S ribosomal RNA [K01981]
139398672: 5S ribosomal RNA [K01981]
139398673: 5S ribosomal RNA [K01981]
139398674: 5S ribosomal RNA [K01981]
139398675: 5S ribosomal RNA [K01981]
139398676: 5S ribosomal RNA [K01981]
139398677: 5S ribosomal RNA [K01981]
139398678: 5S ribosomal RNA [K01981]
139398679: 5S ribosomal RNA [K01981]
139398680: 5S ribosomal RNA [K01981]
139398681: 5S ribosomal RNA [K01981]
139398682: 5S ribosomal RNA [K01981]
139398683: 5S ribosomal RNA [K01981]
139398684: 5S ribosomal RNA [K01981]
139398685: 5S ribosomal RNA [K01981]
139398686: 5S ribosomal RNA [K01981]
139398687: 5S ribosomal RNA [K01981]
139398688: 5S ribosomal RNA [K01981]
139398689: 5S ribosomal RNA [K01981]
139398690: 5S ribosomal RNA [K01981]
139398691: 5S ribosomal RNA [K01981]
139398692: 5S ribosomal RNA [K01981]
139398693: 5S ribosomal RNA [K01981]
139398694: 5S ribosomal RNA [K01981]
139398695: 5S ribosomal RNA [K01981]
139398696: 5S ribosomal RNA [K01981]
139398697: 5S ribosomal RNA [K01981]
139398698: 5S ribosomal RNA [K01981]
139398699: 5S ribosomal RNA [K01981]
139398700: 5S ribosomal RNA [K01981]
139398701: 5S ribosomal RNA [K01981]
139398702: 5S ribosomal RNA [K01981]
139398703: 5S ribosomal RNA [K01981]
139398704: 5S ribosomal RNA [K01981]
139398705: 5S ribosomal RNA [K01981]
139398706: 5S ribosomal RNA [K01981]
139398707: 5S ribosomal RNA [K01981]
139398708: 5S ribosomal RNA [K01981]
139398709: 5S ribosomal RNA [K01981]
139398710: 5S ribosomal RNA [K01981]
139398711: 5S ribosomal RNA [K01981]
139398712: 5S ribosomal RNA [K01981]
139398713: 5S ribosomal RNA [K01981]
139398714: 5S ribosomal RNA [K01981]
139398715: 5S ribosomal RNA [K01981]
139398716: 5S ribosomal RNA [K01981]
139398717: 5S ribosomal RNA [K01981]
139398718: 5S ribosomal RNA [K01981]
139398719: 5S ribosomal RNA [K01981]
139398720: 5S ribosomal RNA [K01981]
139398721: 5S ribosomal RNA [K01981]
139398722: 5S ribosomal RNA [K01981]
139398723: 5S ribosomal RNA [K01981]
139398724: 5S ribosomal RNA [K01981]
139398725: 5S ribosomal RNA [K01981]
139398726: 5S ribosomal RNA [K01981]
139398727: 5S ribosomal RNA [K01981]
139398728: 5S ribosomal RNA [K01981]
139398729: 5S ribosomal RNA [K01981]
139398730: 5S ribosomal RNA [K01981]
139398731: 5S ribosomal RNA [K01981]
139398732: 5S ribosomal RNA [K01981]
139398733: 5S ribosomal RNA [K01981]
139398734: 5S ribosomal RNA [K01981]
139398735: 5S ribosomal RNA [K01981]
139398736: 5S ribosomal RNA [K01981]
139398737: 5S ribosomal RNA [K01981]
139398738: 5S ribosomal RNA [K01981]
139398739: 5S ribosomal RNA [K01981]
139398740: 5S ribosomal RNA [K01981]
139398741: 5S ribosomal RNA [K01981]
139398742: 5S ribosomal RNA [K01981]
139398743: 5S ribosomal RNA [K01981]
139398744: 5S ribosomal RNA [K01981]
139398745: 5S ribosomal RNA [K01981]
139398746: 5S ribosomal RNA [K01981]
139398747: 5S ribosomal RNA [K01981]
139398750: 5S ribosomal RNA [K01981]
139398751: 5S ribosomal RNA [K01981]
139398752: 5S ribosomal RNA [K01981]
139398753: 5S ribosomal RNA [K01981]
139398754: 5S ribosomal RNA [K01981]
139398755: 5S ribosomal RNA [K01981]
139398756: 5S ribosomal RNA [K01981]
139398757: 5S ribosomal RNA [K01981]
139398758: 5S ribosomal RNA [K01981]
139398759: 5S ribosomal RNA [K01981]
139398760: 5S ribosomal RNA [K01981]
139398761: 5S ribosomal RNA [K01981]
139398762: 5S ribosomal RNA [K01981]
139398763: 5S ribosomal RNA [K01981]
139398764: 5S ribosomal RNA [K01981]
139398765: 5S ribosomal RNA [K01981]
139398766: 5S ribosomal RNA [K01981]
139398767: 5S ribosomal RNA [K01981]
139398768: 5S ribosomal RNA [K01981]
139398769: 5S ribosomal RNA [K01981]
139398770: 5S ribosomal RNA [K01981]
139398771: 5S ribosomal RNA [K01981]
139398772: 5S ribosomal RNA [K01981]
139398773: 5S ribosomal RNA [K01981]
139398774: 5S ribosomal RNA [K01981]
139398775: 5S ribosomal RNA [K01981]
139398776: 5S ribosomal RNA [K01981]
139398777: 5S ribosomal RNA [K01981]
139398778: 5S ribosomal RNA [K01981]
139398779: 5S ribosomal RNA [K01981]
139398780: 5S ribosomal RNA [K01981]
139398781: 5S ribosomal RNA [K01981]
139398782: 5S ribosomal RNA [K01981]
139398783: 5S ribosomal RNA [K01981]
139398784: 5S ribosomal RNA [K01981]
139398785: 5S ribosomal RNA [K01981]
139398786: 5S ribosomal RNA [K01981]
139398834: 5S ribosomal RNA [K01981]
139398835: 5S ribosomal RNA [K01981]
139398836: 5S ribosomal RNA [K01981]
139398837: 5S ribosomal RNA [K01981]
139398838: 5S ribosomal RNA [K01981]
139398839: 5S ribosomal RNA [K01981]
139398840: 5S ribosomal RNA [K01981]
139398841: 5S ribosomal RNA [K01981]
139398842: 5S ribosomal RNA [K01981]
139398843: 5S ribosomal RNA [K01981]
139398844: 5S ribosomal RNA [K01981]
139398845: 5S ribosomal RNA [K01981]
139398846: 5S ribosomal RNA [K01981]
139398847: 5S ribosomal RNA [K01981]
139398848: 5S ribosomal RNA [K01981]
139398849: 5S ribosomal RNA [K01981]
139398850: 5S ribosomal RNA [K01981]
139398851: 5S ribosomal RNA [K01981]
139398852: 5S ribosomal RNA [K01981]
139398853: 5S ribosomal RNA [K01981]
139398854: 5S ribosomal RNA [K01981]
139398855: 5S ribosomal RNA [K01981]
139398856: 5S ribosomal RNA [K01981]
139398857: 5S ribosomal RNA [K01981]
139398858: 5S ribosomal RNA [K01981]
139398859: 5S ribosomal RNA [K01981]
139398860: 5S ribosomal RNA [K01981]
139398861: 5S ribosomal RNA [K01981]
139398862: 5S ribosomal RNA [K01981]
139398863: 5S ribosomal RNA [K01981]
139398864: 5S ribosomal RNA [K01981]
139398865: 5S ribosomal RNA [K01981]
139398866: 5S ribosomal RNA [K01981]
139398867: 5S ribosomal RNA [K01981]
139398868: 5S ribosomal RNA [K01981]
139398869: 5S ribosomal RNA [K01981]
139398870: 5S ribosomal RNA [K01981]
139398871: 5S ribosomal RNA [K01981]
139398872: 5S ribosomal RNA [K01981]
139398873: 5S ribosomal RNA [K01981]
139398874: 5S ribosomal RNA [K01981]
139398875: 5S ribosomal RNA [K01981]
139398876: 5S ribosomal RNA [K01981]
139398877: 5S ribosomal RNA [K01981]
139398878: 5S ribosomal RNA [K01981]
139398879: 5S ribosomal RNA [K01981]
139398880: 5S ribosomal RNA [K01981]
139398881: 5S ribosomal RNA [K01981]
139398882: 5S ribosomal RNA [K01981]
139398883: 5S ribosomal RNA [K01981]
139398884: 5S ribosomal RNA [K01981]
139398885: 5S ribosomal RNA [K01981]
139398886: 5S ribosomal RNA [K01981]
139398887: 5S ribosomal RNA [K01981]
139398889: 5S ribosomal RNA [K01981]
139398890: 5S ribosomal RNA [K01981]
139398891: 5S ribosomal RNA [K01981]
139398892: 5S ribosomal RNA [K01981]
139398893: 5S ribosomal RNA [K01981]
139398894: 5S ribosomal RNA [K01981]
139398895: 5S ribosomal RNA [K01981]
139398896: 5S ribosomal RNA [K01981]
139398897: 5S ribosomal RNA [K01981]
139398898: 5S ribosomal RNA [K01981]
139398899: 5S ribosomal RNA [K01981]
139398900: 5S ribosomal RNA [K01981]
139398901: 5S ribosomal RNA [K01981]
139398902: 5S ribosomal RNA [K01981]
139398903: 5S ribosomal RNA [K01981]
139398904: 5S ribosomal RNA [K01981]
139398905: 5S ribosomal RNA [K01981]
139398906: 5S ribosomal RNA [K01981]
139398907: 5S ribosomal RNA [K01981]
139398908: 5S ribosomal RNA [K01981]
139398909: 5S ribosomal RNA [K01981]
139398910: 5S ribosomal RNA [K01981]
139398911: 5S ribosomal RNA [K01981]
139398912: 5S ribosomal RNA [K01981]
139398913: 5S ribosomal RNA [K01981]
139398915: 5S ribosomal RNA [K01981]
139398916: 5S ribosomal RNA [K01981]
139398917: 5S ribosomal RNA [K01981]
139398918: 5S ribosomal RNA [K01981]
139398919: 5S ribosomal RNA [K01981]
139398920: 5S ribosomal RNA [K01981]
139398921: 5S ribosomal RNA [K01981]
139398922: 5S ribosomal RNA [K01981]
139398923: 5S ribosomal RNA [K01981]
139398924: 5S ribosomal RNA [K01981]
139398925: 5S ribosomal RNA [K01981]
139398926: 5S ribosomal RNA [K01981]
139398927: 5S ribosomal RNA [K01981]
139398928: 5S ribosomal RNA [K01981]
139398929: 5S ribosomal RNA [K01981]
139398931: 5S ribosomal RNA [K01981]
139398932: 5S ribosomal RNA [K01981]
139398933: 5S ribosomal RNA [K01981]
139398934: 5S ribosomal RNA [K01981]
139398935: 5S ribosomal RNA [K01981]
139398936: 5S ribosomal RNA [K01981]
139398937: 5S ribosomal RNA [K01981]
139398938: 5S ribosomal RNA [K01981]
139398939: 5S ribosomal RNA [K01981]
139398940: 5S ribosomal RNA [K01981]
139398941: 5S ribosomal RNA [K01981]
139398942: 5S ribosomal RNA [K01981]
139398943: 5S ribosomal RNA [K01981]
139398944: 5S ribosomal RNA [K01981]
139398945: 5S ribosomal RNA [K01981]
139398946: 5S ribosomal RNA [K01981]
139398947: 5S ribosomal RNA [K01981]
139398948: 5S ribosomal RNA [K01981]
139398949: 5S ribosomal RNA [K01981]
139398950: 5S ribosomal RNA [K01981]
139398954: 5S ribosomal RNA [K01981]
139398955: 5S ribosomal RNA [K01981]
139398957: 5S ribosomal RNA [K01981]
139398958: 5S ribosomal RNA [K01981]
139398959: 5S ribosomal RNA [K01981]
139398960: 5S ribosomal RNA [K01981]
139398961: 5S ribosomal RNA [K01981]
139398962: 5S ribosomal RNA [K01981]
139398963: 5S ribosomal RNA [K01981]
139398964: 5S ribosomal RNA [K01981]
139398965: 5S ribosomal RNA [K01981]
139398966: 5S ribosomal RNA [K01981]
139398967: 5S ribosomal RNA [K01981]
139398968: 5S ribosomal RNA [K01981]
139398969: 5S ribosomal RNA [K01981]
139398970: 5S ribosomal RNA [K01981]
139398971: 5S ribosomal RNA [K01981]
139398973: 5S ribosomal RNA [K01981]
139398974: 5S ribosomal RNA [K01981]
139398975: 5S ribosomal RNA [K01981]
139398976: 5S ribosomal RNA [K01981]
139398977: 5S ribosomal RNA [K01981]
139398978: 5S ribosomal RNA [K01981]
139398979: 5S ribosomal RNA [K01981]
139398980: 5S ribosomal RNA [K01981]
139398981: 5S ribosomal RNA [K01981]
139398982: 5S ribosomal RNA [K01981]
139398983: 5S ribosomal RNA [K01981]
139398984: 5S ribosomal RNA [K01981]
139398985: 5S ribosomal RNA [K01981]
139398986: 5S ribosomal RNA [K01981]
139398987: 5S ribosomal RNA [K01981]
139398988: 5S ribosomal RNA [K01981]
139398989: 5S ribosomal RNA [K01981]
139398990: 5S ribosomal RNA [K01981]
139398991: 5S ribosomal RNA [K01981]
139398992: 5S ribosomal RNA [K01981]
139398993: 5S ribosomal RNA [K01981]
139399029: 5S ribosomal RNA [K01981]
139399030: 5S ribosomal RNA [K01981]
139399031: 5S ribosomal RNA [K01981]
139399032: 5S ribosomal RNA [K01981]
139399033: 5S ribosomal RNA [K01981]
139399034: 5S ribosomal RNA [K01981]
139399035: 5S ribosomal RNA [K01981]
139399036: 5S ribosomal RNA [K01981]
139399037: 5S ribosomal RNA [K01981]
139399038: 5S ribosomal RNA [K01981]
139399039: 5S ribosomal RNA [K01981]
139399040: 5S ribosomal RNA [K01981]
139399042: 5S ribosomal RNA [K01981]
139399043: 5S ribosomal RNA [K01981]
139399044: 5S ribosomal RNA [K01981]
139399045: 5S ribosomal RNA [K01981]
139399046: 5S ribosomal RNA [K01981]
139399047: 5S ribosomal RNA [K01981]
139399048: 5S ribosomal RNA [K01981]
139399049: 5S ribosomal RNA [K01981]
139399050: 5S ribosomal RNA [K01981]
139399051: 5S ribosomal RNA [K01981]
139399052: 5S ribosomal RNA [K01981]
139399053: 5S ribosomal RNA [K01981]
139399054: 5S ribosomal RNA [K01981]
139399055: 5S ribosomal RNA [K01981]
139399056: 5S ribosomal RNA [K01981]
139399057: 5S ribosomal RNA [K01981]
139399058: 5S ribosomal RNA [K01981]
139399059: 5S ribosomal RNA [K01981]
139399060: 5S ribosomal RNA [K01981]
139399061: 5S ribosomal RNA [K01981]
139399062: 5S ribosomal RNA [K01981]
139399063: 5S ribosomal RNA [K01981]
139399064: 5S ribosomal RNA [K01981]
139399065: 5S ribosomal RNA [K01981]
139399066: 5S ribosomal RNA [K01981]
139399067: 5S ribosomal RNA [K01981]
139399068: 5S ribosomal RNA [K01981]
139399069: 5S ribosomal RNA [K01981]
139399070: 5S ribosomal RNA [K01981]
139399071: 5S ribosomal RNA [K01981]
139399072: 5S ribosomal RNA [K01981]
139399073: 5S ribosomal RNA [K01981]
139399074: 5S ribosomal RNA [K01981]
139399075: 5S ribosomal RNA [K01981]
139399076: 5S ribosomal RNA [K01981]
139399077: 5S ribosomal RNA [K01981]
139399078: 5S ribosomal RNA [K01981]
139399079: 5S ribosomal RNA [K01981]
139399080: 5S ribosomal RNA [K01981]
139399081: 5S ribosomal RNA [K01981]
139399082: 5S ribosomal RNA [K01981]

The pathway described above: Ribosome biogenesis in eukaryotes - Oncorhynchus clarkii lewisi (westslope cutthroat trout)
KEGG pathway ocla03008
